Parageobacillus thermoglucosidasius C56-YS93

Carbohydrate-active enzymes of this genome, by CAZy family (locus or protein name [GenBank protein]).
Taxonomy ID: 634956
Lineage: cellular organisms; Bacteria; Bacillati; Bacillota; Bacilli; Caryophanales; Anoxybacillaceae; Parageobacillus; Parageobacillus thermoglucosidasius
Glycoside Hydrolases (GH) in 26 proteins; GlycosylTransferases (GT) in 26 proteins; Carbohydrate Esterases (CE) in 7 proteins; Carbohydrate-Binding Modules (CBM) in 10 proteins

GH1
  Geoth_2227 [AEH48161.1]
  Geoth_0241 [AEH46291.1]
GH2
  Geoth_3746 [AEH49566.1]
GH3
  Geoth_2450 [AEH48362.1]
GH4
  Geoth_3523 [AEH49371.1]
  Geoth_3405 [AEH49263.1]
GH10
  Geoth_2250 [AEH48179.1]
  Geoth_2264 [AEH48192.1]
GH13
  Geoth_2046 [AEH47989.1]
  Geoth_3290 [AEH49158.1]
  Geoth_3216 [AEH49090.1]
GH23
  Geoth_3039 [AEH48914.1]
GH32
  Geoth_3877 [AEH49689.1]
GH36
  Geoth_1518 [AEH47501.1]
GH39
  Geoth_2258 [AEH48187.1]
GH52
  β-xylosidase (Geoth_2265) [AEH48193.1]
GH67
  Geoth_2259 [AEH48188.1]
GH73
  Geoth_0340 [AEH46384.1]
GH130
  Geoth_3748 [AEH49567.1]
GH170
  Geoth_2340 [AEH48265.1]
GH171
  Geoth_2449 [AEH48361.1]
GH176
  Geoth_2957 [AEH48838.1]
GT2
  Geoth_0305 [AEH46352.1]
  Geoth_3872 [AEH49684.1]
  Geoth_1688 [AEH47658.1]
  Geoth_0404 [AEH46444.1]
  Geoth_0961 [AEH46959.1]
  Geoth_1551 [AEH47533.1]
  Geoth_0343 [AEH46387.1]
  Geoth_0323 [AEH46367.1]
  Geoth_3739 [AEH49561.1]
GT4
  Geoth_2083 [AEH48018.1]
  Geoth_2069 [AEH48008.1]
  Geoth_1489 [AEH47472.1]
GT5
  Geoth_0711 [AEH46711.1]
GT8
  Geoth_3389 [AEH49249.1]
GT26
  Geoth_0284 [AEH46332.1]
GT28
  Geoth_3713 [AEH49538.1]
  Geoth_3710 [AEH49535.1]
  Geoth_2225 [AEH48159.1]
GT35
  Geoth_0712 [AEH46712.1]
GT51
  Geoth_0856 [AEH46854.1]
  Geoth_3852 [AEH49664.1]
GT108
  Geoth_3745 [AEH49565.1]
GT119
  Geoth_2797 [AEH48685.1]
  Geoth_2838 [AEH48726.1]
  Geoth_3032 [AEH48907.1]
GTnc
  Geoth_0296 [AEH46344.1]
CE4
  Geoth_3443 [AEH49295.1]
  Geoth_0170 [AEH46230.1]
  Geoth_2649 [AEH48537.1]
  Geoth_2266 [AEH48194.1]
  Geoth_3712 [AEH49537.1]
CE9
  Geoth_1391 [AEH47378.1]
CE14
  Geoth_1488 [AEH47471.1]
CBM48+GH13
  Geoth_0708 [AEH46708.1]
CBM50
  Geoth_2557 [AEH48448.1]
  Geoth_2372 [AEH48296.1]
  Geoth_1042 [AEH47040.1]
  Geoth_0453 [AEH46489.1]
CBM50+CBM50
  Geoth_1916 [AEH47877.1]
CBM50+CBM50+CBM50+GH18
  Geoth_1260 [AEH47254.1]
CBM50+CBM50+GH18
  Geoth_0037 [AEH46097.1]
CBM68+CBM48+GH13
  Geoth_0834 [AEH46832.1]